# Type I polyketide structures - Phytohabitans suffuscus
KEGG pathway psuu01052
Organism: Phytohabitans suffuscus (Prokaryotes > Bacteria > Actinomycetota > Phytohabitans)
Derived from the reference map by orthology, which does not show that the pathway is active here.
Class: Metabolism > Metabolism of terpenoids and polyketides

[Genes]
Psuf_000450: 3-hydroxybutyryl-CoA dehydrogenase [K16024]
Psuf_000460: hypothetical protein [K16025]
Psuf_000470: acyl-CoA dehydrogenase [K16026; EC 1.2.99.11]
Psuf_000480: hypothetical protein [K16027]
Psuf_000490: O-methyltransferase [K16028]
Psuf_016560: cytochrome P450 [K16389]
